EMBL GEMs Mitsuaria chitosanitabida NBRC 102408: Membrane bioenergetics
Organism: Mitsuaria chitosanitabida NBRC 102408
3 reactions and 1 gene.
The model file names no subsystems; reactions are grouped by the subsystem or pathway that their identifiers have in BiGG, VMH, KEGG or MetaCyc, so a group may be only a fragment of its pathway.

1. FMN reductase  NADPH dependent
   FMN + H+ + Nicotinamide adenine dinucleotide phosphate - reduced → Nicotinamide adenine dinucleotide phosphate + Flavin mononucleotide reduced  (cytosol)

2. NADH dehydrogenase  Menaquinone 7  no proton
   H+ + Nicotinamide adenine dinucleotide - reduced + Menaquinone 7 → Nicotinamide adenine dinucleotide + Menaquinol 7  (cytosol)
   Genes: WP_067066303.1

3. Nitrate reductase
   2 H+ [cytosol] + Nitrate [cytosol] + Menaquinol 7 [cytosol] → H2O [cytosol] + Nitrite [cytosol] + 2 H+ [extracellular space] + Menaquinone 7 [cytosol]